Organism: Aureimonas jatrophae. Proteins placed by automatic annotation (unreviewed entries).

Member: preQ1 synthase (EC 1.7.1.13). Genes: queF (SAMN05192530_103262, A0A1H0GQ62)
  7-aminomethyl-7-carbaguanine + 2 NADP(+) = 7-cyano-7-carbaguanine + 2 NADPH + 3 H(+) [RHEA:13409]
Member: tRNA-guanosine(34) preQ1 transglycosylase (EC 2.4.2.29). Genes: tgt (SAMN05192530_11392, A0A1H0MGA0)
  7-aminomethyl-7-carbaguanine + guanosine(34) in tRNA = 7-aminomethyl-7-carbaguanosine(34) in tRNA + guanine [RHEA:24104]
Member: S-adenosylmethionine:tRNA ribosyltransferase-isomerase (EC 2.4.99.17). Genes: queA (SAMN05192530_11391, A0A1H0MFE1)
  7-aminomethyl-7-carbaguanosine(34) in tRNA + S-adenosyl-L-methionine = epoxyqueuosine(34) in tRNA + adenine + L-methionine + 2 H(+) [RHEA:32155]
Member: epoxyqueuosine reductase (EC 1.17.99.6). Genes: queG (SAMN05192530_105323, A0A1H0IT95)
  epoxyqueuosine(34) in tRNA + AH2 = queuosine(34) in tRNA + A + H2O [RHEA:32159]

Pathway: tRNA-queuosine biosynthesis (trna modification) in Aureimonas jatrophae.
